Coenzyme F420 biosynthesis in Candidatus Methanoplasma termitum

Class: Cofactor biosynthesis. Proteins placed by automatic annotation (unreviewed entries).

Other members. Genes: fucA (Mpt1_c11240, A0A0A7LHJ3)
